Organism: Paraphotobacterium marinum. Proteins placed by automatic annotation (unreviewed entries).

Sub-pathway: D-alanine from L-alanine
Step 1 of 1: alanine racemase (EC 5.1.1.1). Genes: alr (CF386_04165, A0A220VEJ6)
  L-alanine = D-alanine [RHEA:20249]

Pathway: D-alanine biosynthesis (amino-acid biosynthesis) in Paraphotobacterium marinum.
